MapMan bin: Carbohydrate metabolism > sucrose metabolism > biosynthesis > cytosolic phosphoglucomutase
Species: Eucalyptus grandis
Database: MapMan bin assignment (PLAZA 5.0)
Identifier: 3.1.2.5
Parent bin: Carbohydrate metabolism > sucrose metabolism > biosynthesis

Genes assigned to this bin (2):
- LOC104453687 (phosphoglucomutase, cytoplasmic)
- LOC104433225 (phosphoglucomutase, cytoplasmic)
